Organism: Escherichia coli Nissle 1917
Source: ECOL316435-WGSCyc 22.0 (computationally predicted pathway/genome database)

Reactions in order:
1. all-trans-dodecaprenyl diphosphate + 1,4-dihydroxy-2-naphthoate + H+ => demethylmenaquinol-12 + diphosphate + CO2 (EC 2.5.1.74)
   enzyme: 1,4-dihydroxy-2-naphthoate octaprenyltransferase, encoded by GNBM-4126
2. S-adenosyl-L-methionine + demethylmenaquinol-12 => menaquinol-12 + S-adenosyl-L-homocysteine + H+ (EC 2.1.1.163)
   enzyme: Ubiquinone/menaquinone biosynthesis methyltransferase UbiE, encoded by GNBM-3644

Genes (2): GNBM-4126, GNBM-3644

This is the pathway menaquinol-12 biosynthesis

Identifier: PWY-5892
Synonyms: vitamin K2 biosynthesis; menaquinone-12 biosynthesis
Pathway class: Menaquinol Biosynthesis
Linked pathways: 1,4-dihydroxy-2-naphthoate -> 1,4-dihydroxy-2-naphthoate biosynthesis I
Evidence: computational
